Urea degradation in Pelagibacterium luteolum

Class: Nitrogen metabolism. Proteins placed by automatic annotation (unreviewed entries).

Sub-pathway: CO(2) and NH(3) from urea (urease route)
Step 1 of 1: urease (EC 3.5.1.5). Genes: ureB (SAMN04487974_101713, A0A1G7STI8), ureA (SAMN04487974_101715, A0A1G7STU0), ureC (SAMN04487974_101711, A0A1G7SV96)
  urea + 2 H2O + H(+) = hydrogencarbonate + 2 NH4(+) [RHEA:20557]
